Organism: Oryza glumipatula. Proteins placed by automatic annotation (unreviewed entries).

Sub-pathway: L-homocysteine from S-adenosyl-L-homocysteine
Step 1 of 1: adenosylhomocysteinase (EC 3.13.2.1). Genes: OGLUM11G12390 (A0A0E0BIU7)
  S-adenosyl-L-homocysteine + H2O = L-homocysteine + adenosine [RHEA:21708]

Pathway: L-homocysteine biosynthesis (amino-acid biosynthesis) in Oryza glumipatula.
